Organism: Mycolicibacterium smegmatis MC2 155, genome GCF_000015005.1 (Actinomycetota); 10 of 11 orthologous groups of one pathway present.

- PrsA, Phosphoribosylpyrophosphate synthetase (COG0462; EC 2.7.6.1): MSMEG_RS26145 (WP_003896824.1, 326 aa)
  D-ribose 5-phosphate + ATP = 5-phospho-alpha-D-ribose 1-diphosphate + AMP + H(+)
- HisG, ATP phosphoribosyltransferase (COG0040; EC 2.4.2.17): MSMEG_RS20225 (WP_014877960.1, 284 aa)
  1-(5-phospho-beta-D-ribosyl)-ATP + diphosphate = 5-phospho-alpha-D-ribose 1-diphosphate + ATP
- HisI2, Phosphoribosyl-ATP pyrophosphohydrolase (COG0140; EC 3.6.1.31): MSMEG_RS20230 (WP_003895567.1, 93 aa)
  1-(5-phospho-beta-D-ribosyl)-ATP + H2O = 1-(5-phospho-beta-D-ribosyl)-5'-AMP + diphosphate + H(+)
- HisI1, Phosphoribosyl-AMP cyclohydrolase (COG0139; EC 3.5.4.19): MSMEG_RS15600 (WP_011728899.1, 115 aa)
  1-(5-phospho-beta-D-ribosyl)-5'-AMP + H2O = 1-(5-phospho-beta-D-ribosyl)-5-[(5-phospho-beta-D-ribosylamino)methylideneamino]imidazole-4-carboxamide
- HisA, Phosphoribosylformimino-5-aminoimidazole carboxamide ribonucleotide (ProFAR) isomerase (COG0106; EC 5.3.1.16): MSMEG_RS15585 (WP_029104322.1, 243 aa)
  1-(5-phospho-beta-D-ribosyl)-5-[(5-phospho-beta-D-ribosylamino)methylideneamino]imidazole-4-carboxamide = 5-[(5-phospho-1-deoxy-D-ribulos-1-ylimino)methylamino]-1-(5-phospho-beta-D-ribosyl)imidazole-4-carboxamide
- HisF, Imidazole glycerol-phosphate, synthase subunit (COG0107; EC 4.3.2.10): MSMEG_RS15595 (WP_011728898.1, 261 aa)
  5-[(5-phospho-1-deoxy-D-ribulos-1-ylimino)methylamino]-1-(5-phospho-beta-D-ribosyl)imidazole-4-carboxamide + L-glutamine = D-erythro-1-(imidazol-4-yl)glycerol 3-phosphate + 5-amino-1-(5-phospho-beta-D-ribosyl)imidazole-4-carboxamide + L-glutamate + H(+)
- HisH, Imidazole glycerol-phosphate synthase, glutamine amidotransferase subunit (COG0118; EC 4.3.2.10): MSMEG_RS15580 (WP_003894597.1, 205 aa)
  5-[(5-phospho-1-deoxy-D-ribulos-1-ylimino)methylamino]-1-(5-phospho-beta-D-ribosyl)imidazole-4-carboxamide + L-glutamine = D-erythro-1-(imidazol-4-yl)glycerol 3-phosphate + 5-amino-1-(5-phospho-beta-D-ribosyl)imidazole-4-carboxamide + L-glutamate + H(+)
- HisB2, Imidazole glycerol-phosphate dehydratase (COG0131; EC 4.2.1.19): MSMEG_RS15575 (WP_011728897.1, 206 aa)
  D-erythro-1-(imidazol-4-yl)glycerol 3-phosphate = 3-(imidazol-4-yl)-2-oxopropyl phosphate + H2O
- HIS2, Histidinol phosphatase, PHP family (COG1387; EC 3.1.3.15): MSMEG_RS31095 (WP_011731286.1, 334 aa)
  L-histidinol phosphate + H2O = L-histidinol + phosphate
- HisD, Histidinol dehydrogenase (COG0141; EC 1.1.1.23): MSMEG_RS09755 (WP_011728086.1, 439 aa), MSMEG_RS15565 (WP_014877610.1, 442 aa), MSMEG_RS27260 (WP_003897070.1, 451 aa)
  L-histidinol + 2 NAD(+) + H2O = L-histidine + 2 NADH + 3 H(+)
Not found in this genome: HisB1/GmhB (COG0241)

Pathway or system: Histidine biosynthesis.
